RNA degradation - Acidovorax sp. JS42
KEGG pathway ajs03018
Organism: Acidovorax sp. JS42 (Prokaryotes > Bacteria > Betaproteobacteria > Acidovorax)
Derived from the reference map by orthology, which does not show that the pathway is active here.
Class: Genetic Information Processing > Folding, sorting and degradation

The correct processing, quality control and turnover of cellular RNA molecules are critical to many aspects in the expression of genetic information. In eukaryotes, two major pathways of mRNA decay exist and both pathways are initiated by poly(A) shortening of the mRNA. In the 5' to 3' pathway, this is followed by decapping which then permits the 5' to 3' exonucleolytic degradation of transcripts. In the 3' to 5' pathway, the exosome, a large multisubunit complex, plays a key role. The exosome exists in archaeal cells, too. In bacteria, endoribonuclease E, a key enzyme involved in RNA decay and processing, organizes a protein complex called degradosome. RNase E or R interacts with the phosphate-dependent exoribonuclease polynucleotide phosphorylase, DEAD-box helicases, and additional factors in the RNA-degrading complex.

## Genes
- Ajs_0845: NUDIX hydrolase [K08311; EC 3.6.1.-]
- Ajs_3290: RNAse E [K08300; EC 3.1.26.12]
- Ajs_0997: enolase [K01689; EC 4.2.1.11]
- Ajs_0953: 3' exoribonuclease [K00962; EC 2.7.7.8]
- Ajs_2609: DEAD/DEAH box helicase domain protein [K11927; EC 5.6.2.7]
- Ajs_1132: DEAD/DEAH box helicase domain protein [K11927; EC 5.6.2.7]
- Ajs_2568: RNAse R [K12573; EC 3.1.13.1]
- Ajs_0084: ATP-dependent DNA helicase RecQ [K03654; EC 5.6.2.4]
- Ajs_2358: transcription termination factor Rho [K03628]
- Ajs_3218: chaperone protein DnaK [K04043]
- Ajs_0699: chaperonin GroEL [K04077; EC 5.6.1.7]
- Ajs_1175: RNA-binding protein Hfq [K03666]
- Ajs_2378: Polyphosphate kinase [K00937; EC 2.7.4.1]
- Ajs_2997: protein of unknown function DUF344 [K22468; EC 2.7.4.34]
- Ajs_2697: protein of unknown function DUF344 [K22468; EC 2.7.4.34]
- Ajs_1514: protein of unknown function DUF344 [K22468; EC 2.7.4.34]
- Ajs_2991: poly(A) polymerase [K00970; EC 2.7.7.19]
